Tyrosine metabolism in Drosophila simulans
Subsystem of Path2Models BMID000000140272, a genome-scale metabolic model of Drosophila simulans. It holds 22 reactions and 16 genes.
The model assigns no subsystems; reactions are grouped by the KEGG pathway of their KEGG reaction, so a group may be only a fragment of its pathway. Arrows are two-way because the pipeline did not curate directions.

1. L-tyrosine:2-oxoglutarate aminotransferase (MNXR32524_i), EC 2.6.1.1, 2.6.1.5, 2.6.1.57, 2.6.1.9
   2-oxoglutarate + L-tyrosine zwitterion <-> 3-(4-hydroxyphenyl)pyruvate + L-glutamate  (intracellular)
   Genes: Dsim_GD17166 or Dsim_GD11164 or Dsim_GD22881
   KEGG R00734

2. 4-Hydroxyphenylpyruvate:oxygen oxidoreductase (hydroxylating,decarboxylating) (MNXR120_i), EC 1.13.11.27
   CO(2) + homogentisate <-> 3-(4-hydroxyphenyl)pyruvate + dioxygen  (intracellular)
   Genes: Dsim_GD12185
   KEGG R02521

3. L-Tyrosine:oxygen oxidoreductase (deaminating) (MNXR14134_i), EC 1.4.3.2
   H(+) + H2O + dioxygen + L-tyrosine zwitterion <-> H(+) + NH4(+) + 3-(4-hydroxyphenyl)pyruvate + hydrogen peroxide  (intracellular)
   Genes: Dsim_GD11164 or Dsim_GD17166 or Dsim_GD22881
   KEGG R00729

4. L-tyrosine:pyruvate aminotransferase (MNXR18726_i), EC 2.6.1.58
   pyruvate + L-tyrosine zwitterion <-> 3-(4-hydroxyphenyl)pyruvate + L-alanine zwitterion  (intracellular)
   Genes: Dsim_GD11164 or Dsim_GD17166 or Dsim_GD22881
   KEGG R09254

5. L-Normetanephrine:oxygen oxidoreductase (deaminating) (copper-containing) (MNXR55694_i), EC 1.4.3.4
   H2O + dioxygen + L-Normetanephrine <-> NH4(+) + 3-methoxy-4-hydroxyphenylglycolaldehyde + hydrogen peroxide  (intracellular)
   Genes: Dsim_GD21084
   KEGG R04893

6. L-Metanephrine:oxygen oxidoreductase (deaminating) (flavin-containing) (MNXR56292_i), EC 1.4.3.4
   H(+) + H2O + dioxygen + Metanephrine <-> H(+) + 3-methoxy-4-hydroxyphenylglycolaldehyde + hydrogen peroxide + methylammonium  (intracellular)
   Genes: Dsim_GD21084
   KEGG R04894

7. 4-[(1R)-1-Hydroxy-2-(methylamino)ethyl]-1,2-benzenediol:oxygen oxidoreductase(deaminating)(flavin-containing) (MNXR54917_i), EC 1.4.3.4
   H2O + R-adrenaline + dioxygen <-> 3,4-dihydroxymandelaldehyde + hydrogen peroxide + methylammonium  (intracellular)
   Genes: Dsim_GD21084
   KEGG R02919

8. 4-[(1R)-2-Amino-1-hydroxyethyl]-1,2-benzenediol:oxygen oxidoreductase(deaminating)(flavin-containing) (MNXR54918_i), EC 1.4.3.4
   H(+) + H2O + dioxygen + noradrenaline <-> H(+) + NH4(+) + 3,4-dihydroxymandelaldehyde + hydrogen peroxide  (intracellular)
   Genes: Dsim_GD21084
   KEGG R02532

9. 3,4-dihydroxyphenylethyleneglycol:NAD+ oxidoreductase (MNXR111_i), EC 1.1.1.1
   3,4-dihydroxyphenylethyleneglycol + NAD(+) <-> H(+) + NADH(2-) + 3,4-dihydroxymandelaldehyde  (intracellular)
   Genes: Dsim_GD20694 or Dsim_GD23968
   KEGG R04880

10. 4-(2-Aminoethyl)-1,2-benzenediol:oxygen oxidoreductase(deaminating)(flavin-containing) (MNXR222_i), EC 1.4.3.21, 1.4.3.4, 1.4.3.6, 1.4.9.2
   H2O + dopamine + dioxygen <-> 3,4-dihydroxyphenylacetaldehyde + NH4(+) + hydrogen peroxide  (intracellular)
   Genes: Dsim_GD21084
   KEGG R04300

11. 3-Methoxytyramine:oxygen oxidoreductase (deaminating) (copper-containing) (MNXR179_i), EC 1.4.3.4
   H2O + 3-methoxytyramine + dioxygen <-> NH4(+) + hydrogen peroxide + (4-hydroxy-3-methoxyphenyl)acetaldehyde  (intracellular)
   Genes: Dsim_GD21084
   KEGG R04890

12. Tyramine:oxygen oxidoreductase(deaminating)(flavin-containing) (MNXR5174_i), EC 1.4.3.21, 1.4.3.22, 1.4.3.4, 1.4.3.6, 1.4.9.2
   H2O + dioxygen + tyramine <-> NH4(+) + hydrogen peroxide + (4-hydroxyphenyl)acetaldehyde  (intracellular)
   Genes: Dsim_GD21084
   KEGG R02382

13. 3,4-dihydroxyphenetylamine,ascorbate:oxygen oxidoreductase (beta-hydroxylating) (MNXR55293_i), EC 1.14.17.1
   H(+) + H2O + L-dehydroascorbate + noradrenaline <-> ascorbate + dopamine + dioxygen  (intracellular)
   Genes: Dsim_GD16874
   KEGG R02535

14. 3,4-Dihydroxy-L-phenylalanine carboxy-lyase (MNXR159_i), EC 4.1.1.25, 4.1.1.28
   H(+) + L-dopa zwitterion <-> CO(2) + dopamine  (intracellular)
   Genes: Dsim_GD21778
   KEGG R02080

15. L-tyrosine carboxy-lyase (tyramine-forming) (MNXR5171_i), EC 4.1.1.25, 4.1.1.28
   H(+) + L-tyrosine zwitterion <-> CO(2) + tyramine  (intracellular)
   Genes: Dsim_GD21778
   KEGG R00736

16. Homogentisate:oxygen 1,2-oxidoreductase (decyclizing) (MNXR2959_i), EC 1.13.11.5
   H(+) + 4-maleylacetoacetate <-> homogentisate + dioxygen  (intracellular)
   Genes: Dsim_GD23768
   KEGG R02519

17. L-Tyrosine,tetrahydrobiopterin:oxygen oxidoreductase (3-hydroxylating) (MNXR5581_i), EC 1.14.16.2
   5,6,7,8-tetrahydrobiopterin + dioxygen + L-tyrosine zwitterion <-> H2O + D-erythro-7,8-dihydrobiopterin + L-dopa zwitterion  (intracellular)
   Genes: Dsim_GD13115
   KEGG R01815

18. 1,2-Benzenediol:oxygen oxidoreductase (MNXR55970_i), EC 1.10.3.1, 1.14.18.1
   dioxygen + 2 L-tyrosine zwitterion <-> 2 L-dopa zwitterion  (intracellular)
   Genes: Dsim_GD13115
   KEGG R00031, R00731

19. 3-fumarylpyruvate fumarylhydrolase (MNXR14732_i), EC 3.7.1.-, 3.7.1.20, 3.7.1.5
   H2O + 3-fumarylpyruvate <-> H(+) + pyruvate + fumarate(2-)  (intracellular)
   Genes: Dsim_GD19399
   KEGG R01085

20. 4-fumarylacetoacetate fumarylhydrolase (MNXR2339_i), EC 3.7.1.2
   H2O + 4-fumarylacetoacetate(2-) <-> H(+) + acetoacetate + fumarate(2-)  (intracellular)
   Genes: Dsim_GD13297
   KEGG R01364

21. 4-Maleylacetoacetate cis-trans-isomerase (MNXR3379_i), EC 5.2.1.2
   4-maleylacetoacetate <-> 4-fumarylacetoacetate(2-)  (intracellular)
   Genes: Dsim_GD20795 or Dsim_GD20796
   KEGG R03181

22. R03943 (MNXR41372_i), EC 2.1.1.-
   H(+) + S-adenosyl-L-homocysteine + Hordenine <-> S-adenosyl-L-methionine + N-methyltyraminium  (intracellular)
   Genes: Dsim_GD22575
   KEGG R03943